L-arginine degradation via AST pathway in Sphingobium terrigena

Class: Amino-acid degradation. Proteins placed by automatic annotation (unreviewed entries).

Sub-pathway: L-glutamate and succinate from L-arginine
Step 2 of 5: N-succinylarginine dihydrolase (EC 3.5.3.23). Genes: astB (D0Z70_10130, A0A418YTE4)
  N(2)-succinyl-L-arginine + 2 H2O + 2 H(+) = N(2)-succinyl-L-ornithine + 2 NH4(+) + CO2 [RHEA:19533]
